Pathway: Glycerolipid metabolism - Mycoplasma seminis
KEGG pathway mses00561
Organism: Mycoplasma seminis (Prokaryotes > Bacteria > Mycoplasmatota > Mycoplasma)
Projected from a reference pathway through KEGG orthologs, so not all of it need apply to this organism.
Class: Metabolism > Lipid metabolism

[Reactions]
  1-Acyl-sn-glycerol 3-phosphate => Phosphatidate. Phosphatidate + CoA <=> 1-Acyl-sn-glycerol 3-phosphate + Acyl-CoA (R02241, EC 2.3.1.51). Catalysed by 1-acyl-sn-glycerol-3-phosphate acyltransferase: Q8852_01170.
  Acyl phosphate + sn-Glycerol 3-phosphate => 1-Acyl-sn-glycerol 3-phosphate. Acyl phosphate + sn-Glycerol 3-phosphate <=> 1-Acyl-sn-glycerol 3-phosphate + Orthophosphate (R12241, EC 2.3.1.275). Catalysed by acyl phosphate:glycerol-3-phosphate acyltransferase: plsY (Q8852_00175).
  D-Glyceraldehyde <=> D-Glycerate. D-Glyceraldehyde + NAD+ + H2O <=> D-Glycerate + NADH + H+ (R01752, EC 1.2.1.3). Catalysed by aldehyde dehydrogenase (NAD+): Q8852_03795.
  Acyl-[acyl-carrier protein] => Acyl phosphate. Acyl-[acyl-carrier protein] + Orthophosphate <=> Acyl phosphate + Acyl-carrier protein (R12240, EC 2.3.1.274). Catalysed by phosphate acyltransferase: plsX (Q8852_03525).
